Organism: SAR86 cluster bacterium, genome GCA_023703515.1 (Gammaproteobacteria); 29 of 33 orthologous groups of one pathway present.

- RplA, Ribosomal protein L1 (COG0081): M9B40_00790 (URQ63329.1, 227 aa)
- RplB, Ribosomal protein L2 (COG0090): M9B40_00845 (URQ63339.1, 273 aa)
- RplD, Ribosomal protein L4 (COG0088): M9B40_00840 (URQ63338.1, 164 aa)
- RplE, Ribosomal protein L5 (COG0094): M9B40_00890 (URQ63347.1, 181 aa)
- RplF, Ribosomal protein L6P/L9E (COG0097): M9B40_00905 (URQ63350.1, 178 aa)
- RplI, Ribosomal protein L9 (COG0359): M9B40_01650 (URQ63487.1, 149 aa)
- RplJ, Ribosomal protein L10 (COG0244): M9B40_00795 (URQ63330.1, 173 aa)
- RplL, Ribosomal protein L7/L12 (COG0222): M9B40_00800 (URQ63331.1, 129 aa)
- RplM, Ribosomal protein L13 (COG0102): M9B40_01530 (URQ63468.1, 141 aa)
- RplN, Ribosomal protein L14 (COG0093): M9B40_00880 (URQ63345.1, 122 aa)
- RplO, Ribosomal protein L15 (COG0200): M9B40_00925 (URQ63706.1, 131 aa)
- RplP, Ribosomal protein L16/L10AE (COG0197): M9B40_00865 (URQ63343.1, 138 aa)
- RplQ, Ribosomal protein L17 (COG0203): M9B40_00960 (URQ63360.1, 240 aa)
- RplR, Ribosomal protein L18 (COG0256): M9B40_00910 (URQ63351.1, 115 aa)
- RplS, Ribosomal protein L19 (COG0335): M9B40_01985 (URQ63552.1, 115 aa)
- RplT, Ribosomal protein L20 (COG0292): M9B40_04385 (URQ62964.1, 115 aa)
- RplU, Ribosomal protein L21 (COG0261): M9B40_00985 (URQ63365.1, 106 aa)
- RplV, Ribosomal protein L22 (COG0091): M9B40_00855 (URQ63341.1, 119 aa)
- RplX, Ribosomal protein L24 (COG0198): M9B40_00885 (URQ63346.1, 107 aa)
- RplY, Ribosomal protein L25 (general stress protein Ctc) (COG1825): M9B40_01380 (URQ63439.1, 237 aa)
- RpmA, Ribosomal protein L27 (COG0211): M9B40_00990 (URQ63366.1, 86 aa)
- RpmB, Ribosomal protein L28 (COG0227): M9B40_04880 (URQ63059.1, 78 aa)
- RpmC, Ribosomal protein L29 (COG0255): M9B40_00870 (URQ63344.1, 66 aa)
- RpmD, Ribosomal protein L30/L7E (COG1841): M9B40_00920 (URQ63353.1, 61 aa)
- RpmE, Ribosomal protein L31 (COG0254): M9B40_04870 (URQ63057.1, 69 aa)
- RpmF, Ribosomal protein L32 (COG0333): M9B40_02095 (URQ63573.1, 68 aa)
- RpmH, Ribosomal protein L34 (COG0230): M9B40_00005 (URQ63184.1, 44 aa)
- RpmI, Ribosomal protein L35 (COG0291): M9B40_04390 (URQ62965.1, 63 aa)
- RpmJ, Ribosomal protein L36 (COG0257): M9B40_00935 (URQ63355.1, 37 aa)
Not found in this genome: RplC (COG0087), RplK (COG0080), RplW (COG0089), RpmG (COG0267)

Pathway or system: Ribosome 50S subunit.
